Organism: Geodermatophilus telluris. Proteins placed by automatic annotation (unreviewed entries).

Sub-pathway: (S)-allantoin from urate
Step 1 of 3: factor independent urate hydroxylase (EC 1.7.3.3). Genes: SAMN05660690_4209 (A0A1G6UFX5)
  urate + O2 + H2O = 5-hydroxyisourate + H2O2 [RHEA:21368]

Pathway: urate degradation (purine metabolism) in Geodermatophilus telluris.
